A KEGG organism pathway
Organism: Equus caballus (horse) (Eukaryotes > Animals > Mammals > Perissodactyla)
Genes are placed on KEGG's reference pathway by orthology. The organism may not use every step.

Interactions and regulation (reference wiring, genes placed by orthology):
- Tetrahydrobiopterin is linked to NOS3 (relation type not given).
- NOS3 activates Nitric oxide.
- Heparan sulfate/Chondroitin sulfate/Hyaluronate binds GPC1 group (GPC1, SDC1, SDC2, SDC4).
- GPC1 group indirectly activates the complex of NOS3 + CAV1/CAV2/CAV3 + CALML4 group (CALML4, CALML5, CALM1, CALML6, CALM3, CALM2, 100070422 [CALM]) + HSP90AA1/HSP90AB1/HSP90B1.
- Calcium cation indirectly activates NOS3.
- KEAP1 dissociates from NFE2L2.
- NFE2L2 induces expression of HMOX1, GSTT4 group (GSTT4, GSTA1, GSTA3, GSTA4, MGST3, GSTM3, MGST1, GSTO2, GSTO1, MGST2, GSTP1, 100050322 [GST], 100053468 [GST], 100056462 [GST], 100056506 [GST], 100058290 [GST], 100058329 [GST], 100061761 [GST], 100064796 [GST], 100069298 [GST], 100069318 [GST], 100146315 [GST], 100146804 [GST], 100271875 [GST], 100629609 [GST], 100053249 [GSTP]), NQO1, SQSTM1, TXN/TXN2, NOS3, NPPC, ASS1, THBD and PLAT.
- PECAM1 indirectly activates PIK3CD group (PIK3CD, PIK3CB, PIK3CA, PIK3R1, PIK3R3, PIK3R2).
- PIK3CD group indirectly activates AKT3/AKT1/AKT2 and ITGA2B/ITGAV/ITGB3.
- AKT3/AKT1/AKT2 activates NOS3 by phosphorylation.
- ITGA2B/ITGAV/ITGB3 activates SRC.
- SRC activates PTK2 by phosphorylation.
- PTK2 indirectly activates AKT3/AKT1/AKT2.
- PTK2 activates ARHGEF2.
- ARHGEF2 activates RHOA.
- RHOA activates ACTB/ACTG1.
- The complex of CDH5 + KDR + CTNNB1 indirectly activates PRKAA1/PRKAA2 and PIK3CD group.
- MAP2K5 activates MAPK7 by phosphorylation.
- MAPK7 activates NFE2L2 by phosphorylation.
- MEF2A/MEF2C induces expression of KLF2.
- KLF2 induces expression of HMOX1, GSTT4 group, NQO1, SQSTM1, TXN/TXN2, NOS3, NPPC, ASS1, THBD and PLAT.
- KLF2 binds NFKB1/RELA.
- NFKB1/RELA induces expression of MMP2/MMP9, CTSL/LOC100061234, CCL2, VCAM1, ICAM1, SELE, TNF, IL1A/IL1B/LOC111768185, IFNG, PDGFA/PDGFB, EDN1 and VEGFA.
- NFE2L2 indirectly activates DUSP1.
- DUSP1 inhibits MAPK8/MAPK10/MAPK9 and MAPK12 group (MAPK12, MAPK11, MAPK14, MAPK13) by phosphorylation.
- MAPK12 group activates FOS/JUN by phosphorylation.
- FOS/JUN induces expression of MMP2/MMP9, CTSL/LOC100061234, CCL2, VCAM1, ICAM1, SELE, TNF, IL1A/IL1B/LOC111768185, IFNG, PDGFA/PDGFB, EDN1 and VEGFA.
- MAPK8/MAPK10/MAPK9 activates FOS/JUN by phosphorylation.
- The complex of CDH5 + PECAM1 + KDR indirectly activates ITGAV/ITGB3.
- ITGAV/ITGB3 indirectly activates NFKB1/RELA.
- TNFRSF1A indirectly activates MAP3K7 and MAP3K5.
- MAP3K7 activates IKBKG/CHUK/IKBKB by phosphorylation.
- IKBKG/CHUK/IKBKB indirectly activates NFKB1/RELA.
- MAP3K5 activates MAP2K4/MAP2K7 and MAP2K4/MAP2K6 by phosphorylation.
- MAP2K4/MAP2K6 activates MAPK12 group by phosphorylation.
- MAP2K4/MAP2K7 activates MAPK8/MAPK10/MAPK9 by phosphorylation.
- IL1R1/IL1R2 indirectly activates MAP3K7 and MAP3K5.
- TP53 binds SUMO1 group (SUMO1, SUMO3, SUMO2, 100049890 [SUMO]).
- BMP4 activates BMPR2 group (BMPR2, ACVR2A, ACVR2B, ACVR1, BMPR1A, BMPR1B).
- BMPR2 group indirectly activates the complex of NOX1 + CYBA + NCF1 + NCF2 + RAC1/RAC2/RAC3.
- The complex of NOX1 + CYBA + NCF1 + NCF2 + RAC1/RAC2/RAC3 indirectly activates Superoxide.
- Peroxynitrite indirectly activates PRKCZ.
- PRKCZ inhibits MAPK7 by phosphorylation.
- PRKCZ binds PIAS4.
- The complex of PIAS4 + PRKCZ activates the complex of TP53 + SUMO1 group.
- TP53 indirectly inhibits BCL2.

Genes:
- ITGA2B (100009697): integrin alpha-IIb precursor [K06476]
- IL1R1 (100009699): interleukin-1 receptor type 1 precursor [K04386]
- ITGB3 (100009709): integrin beta-3 precursor [K06493]
- PRKAA1 (100009710): 5'-AMP-activated protein kinase catalytic subunit alpha-1 [K07198; EC 2.7.11.31]
- TXN (100033827): thioredoxin [K03671]
- IL1R2 (100033831): interleukin-1 receptor type 2 precursor [K04387]
- TNF (100033834): tumor necrosis factor [K03156]
- HSP90AA1 (100033837): heat shock protein HSP 90-alpha [K04079]
- VEGFA (100033839): vascular endothelial growth factor A precursor [K05448]
- ACTB (100033878): actin, cytoplasmic 1 [K05692]
- SELE (100033910): E-selectin precursor [K06494]
- HSP90B1 (100033933): endoplasmin precursor [K09487]
- MMP2 (100033948): 72 kDa type IV collagenase [K01398; EC 3.4.24.24]
- KDR (100033959): vascular endothelial growth factor receptor 2 isoform X2 [K05098; EC 2.7.10.1]
- BMP4 (100034048): bone morphogenetic protein 4 precursor [K04662]
- EDN1 (100034060): endothelin-1 precursor [K16366]
- CCL2 (100034136): C-C motif chemokine 2 precursor [K14624]
- HSP90AB1 (100034150): heat shock protein HSP 90-beta [K04079]
- PRKAA2 (100034159): 5'-AMP-activated protein kinase catalytic subunit alpha-2 [K07198; EC 2.7.11.31]
- IFNG (100034181): interferon gamma precursor [K04687]
- IL1B (100034237): interleukin-1 beta [K04519]
- ACVR2A (100049823): activin receptor type-2A precursor [K04670; EC 2.7.11.30]
- CYBA (100049843): cytochrome b-245 light chain isoform X1 [K08009]
- 100049890: small ubiquitin-related modifier 2 [K12160]
- MEF2A (100050068): myocyte-specific enhancer factor 2A [K09260]
- ACTG1 (100050139): actin, cytoplasmic 2 [K05692]
- IKBKB (100050167): inhibitor of nuclear factor kappa-B kinase subunit beta isoform X1 [K07209; EC 2.7.11.10]
- PIK3R1 (100050227): phosphatidylinositol 3-kinase regulatory subunit alpha isoform X3 [K02649]
- PLAT (100050239): tissue-type plasminogen activator isoform X2 [K01343; EC 3.4.21.68]
- VCAM1 (100050252): vascular cell adhesion protein 1 precursor [K06527]
- 100050322: glutathione S-transferase theta-1 isoform X1 [K00799; EC 2.5.1.18]
- GSTT4 (100050390): glutathione S-transferase theta-4 isoform X1 [K00799; EC 2.5.1.18]
- ACVR1 (100050899): activin receptor type-1 isoform X2 [K04675; EC 2.7.11.30]
- BCL2 (100050934): apoptosis regulator Bcl-2 isoform X1 [K02161]
- PIK3CD (100051623): phosphatidylinositol 4,5-bisphosphate 3-kinase catalytic subunit delta isoform isoform X1 [K00922; EC 2.7.1.153]
- FOS (100051632): proto-oncogene c-Fos [K04379]
- PIK3CB (100051753): phosphatidylinositol 4,5-bisphosphate 3-kinase catalytic subunit beta isoform [K00922; EC 2.7.1.153]
- NCF2 (100051787): neutrophil cytosol factor 2 [K08010]
- MAPK8 (100051798): mitogen-activated protein kinase 8 isoform X1 [K04440; EC 2.7.11.24]
- PIK3R3 (100052122): phosphatidylinositol 3-kinase regulatory subunit gamma isoform X1 [K02649]
- IL1B (100052414): interleukin-1 beta [K04519]
- MAPK10 (100052608): mitogen-activated protein kinase 10 isoform X1 [K04440; EC 2.7.11.24]
- CALML4 (100052798): calmodulin-like protein 4 isoform X2 [K02183]
- MAP2K5 (100052849): dual specificity mitogen-activated protein kinase kinase 5 isoform X8 [K04463; EC 2.7.12.2]
- MAP2K6 (100053056): dual specificity mitogen-activated protein kinase kinase 6 isoform X1 [K04433; EC 2.7.12.2]
- 100053249: glutathione S-transferase P [K23790; EC 2.5.1.18]
- RHOA (100053343): transforming protein RhoA [K04513]
- 100053468: glutathione S-transferase theta-3-like [K00799; EC 2.5.1.18]
- BMPR1B (100053554): bone morphogenetic protein receptor type-1B isoform X1 [K13578; EC 2.7.11.30]
- ACVR2B (100053588): activin receptor type-2B isoform X1 [K13596; EC 2.7.11.30]
- RAC2 (100054701): ras-related C3 botulinum toxin substrate 2 isoform X2 [K07860]
- RAC3 (100054738): ras-related C3 botulinum toxin substrate 3 isoform X1 [K07861]
- AKT3 (100054961): RAC-gamma serine/threonine-protein kinase isoform X1 [K04456; EC 2.7.11.1]
- PDGFA (100055086): platelet-derived growth factor subunit A isoform X1 [K04359]
- KEAP1 (100055128): kelch-like ECH-associated protein 1 [K10456]
- CTNNB1 (100055241): catenin beta-1 [K02105]
- CAV1 (100055975): caveolin-1 [K06278]
- MAPK12 (100056239): mitogen-activated protein kinase 12 [K04441; EC 2.7.11.24]
- MAPK11 (100056278): mitogen-activated protein kinase 11 isoform X1 [K04441; EC 2.7.11.24]
- GSTA1 (100056332): glutathione S-transferase alpha 1 [K00799; EC 2.5.1.18]
- GSTA3 (100056418): glutathione S-transferase A3 [K00799; EC 2.5.1.18]
- 100056462: glutathione S-transferase A1 isoform X2 [K00799; EC 2.5.1.18]
- 100056506: glutathione S-transferase A2 [K00799; EC 2.5.1.18]
- GSTA4 (100056597): glutathione S-transferase A4 isoform X1 [K00799; EC 2.5.1.18]
- MMP9 (100056599): matrix metalloproteinase-9 precursor [K01403; EC 3.4.24.35]
- CALML5 (100057133): calmodulin-like protein 5 [K02183]
- NPPC (100057178): C-type natriuretic peptide [K12336]
- RELA (100057483): transcription factor p65 [K04735]
- ARHGEF2 (100057582): rho guanine nucleotide exchange factor 2 isoform X5 [K12791]
- MAPK9 (100057961): mitogen-activated protein kinase 9 isoform X1 [K04440; EC 2.7.11.24]
- PIK3CA (100058141): phosphatidylinositol 4,5-bisphosphate 3-kinase catalytic subunit alpha isoform isoform X1 [K00922; EC 2.7.1.153]
- ICAM1 (100058207): intercellular adhesion molecule 1 [K06490]
- PTK2 (100058245): focal adhesion kinase 1 isoform X12 [K05725; EC 2.7.10.2]
- 100058290: glutathione S-transferase Mu 1 [K00799; EC 2.5.1.18]
- 100058329: glutathione S-transferase Mu 1 isoform X3 [K00799; EC 2.5.1.18]
- IKBKG (100058432): NF-kappa-B essential modulator [K07210]
- MGST3 (100058514): microsomal glutathione S-transferase 3 [K00799; EC 2.5.1.18]
- CAV3 (100058881): caveolin-3 [K12959]
- GSTP1 (100059533): glutathione S-transferase P [K23790; EC 2.5.1.18]
- TNFRSF1A (100059548): tumor necrosis factor receptor superfamily member 1A [K03158]
- SDC2 (100059727): syndecan-2 isoform X2 [K16336]
- AKT1 (100061130): RAC-alpha serine/threonine-protein kinase isoform X1 [K04456; EC 2.7.11.1]
- LOC100061234 (100061234): cathepsin L1 isoform X1 [K01365; EC 3.4.22.15]
- PIAS4 (100061365): E3 SUMO-protein ligase PIAS4 [K16065; EC 2.3.2.27]
- CTSL (100061532): cathepsin L1 [K01365; EC 3.4.22.15]
- RAC1 (100061732): ras-related C3 botulinum toxin substrate 1 isoform X1 [K04392]
- 100061761: LOW QUALITY PROTEIN: glutathione S-transferase Mu 4 [K00799; EC 2.5.1.18]
- GSTM3 (100061826): glutathione S-transferase Mu 3 [K00799; EC 2.5.1.18]
- TP53 (100062044): cellular tumor antigen p53 [K04451]
- CALM1 (100062752): calmodulin-1 [K02183]
- NOS3 (100063339): nitric oxide synthase, endothelial [K13242; EC 1.14.13.39]
- MAPK14 (100063532): mitogen-activated protein kinase 14 isoform X1 [K04441; EC 2.7.11.24]
- MGST1 (100064102): microsomal glutathione S-transferase 1 [K00799; EC 2.5.1.18]
- PRKCZ (100064240): protein kinase C zeta type isoform X3 [K18952; EC 2.7.11.13]
- PECAM1 (100064309): platelet endothelial cell adhesion molecule precursor [K06471]
- BMPR1A (100064367): bone morphogenetic protein receptor type-1A [K04673; EC 2.7.11.30]
- CALML6 (100064482): LOW QUALITY PROTEIN: calmodulin-like protein 6 [K02183]
- AKT2 (100064671): RAC-beta serine/threonine-protein kinase [K04456; EC 2.7.11.1]
- 100064796: glutathione S-transferase A1-like isoform X1 [K00799; EC 2.5.1.18]
- IL1A (100064969): interleukin-1 alpha precursor [K04383]
- MEF2C (100065153): myocyte-specific enhancer factor 2C isoform X7 [K04454]
- CDH5 (100065253): cadherin-5 [K06533]
- MAP3K7 (100065841): mitogen-activated protein kinase kinase kinase 7 isoform X2 [K04427; EC 2.7.11.25]
- TRPV4 (100066552): transient receptor potential cation channel subfamily V member 4 [K04973]
- NFE2L2 (100066816): nuclear factor erythroid 2-related factor 2 isoform X2 [K05638]
- SUMO1 (100067107): small ubiquitin-related modifier 1 [K12160]
- BMPR2 (100067195): bone morphogenetic protein receptor type-2 [K04671; EC 2.7.11.30]
- SQSTM1 (100067231): sequestosome-1 isoform X1 [K14381]
- NQO1 (100067237): NAD(P)H dehydrogenase [quinone] 1 [K00355; EC 1.6.5.2]
- GPC1 (100067268): glypican-1 [K08107]
- JUN (100067469): transcription factor AP-1 [K04448]
- NFKB1 (100067894): nuclear factor NF-kappa-B p105 subunit isoform X4 [K02580]
- ITGAV (100068706): integrin alpha-V isoform X1 [K06487]
- HMOX1 (100069058): heme oxygenase 1 [K00510; EC 1.14.14.18]
- 100069298: LOW QUALITY PROTEIN: glutathione S-transferase A1 [K00799; EC 2.5.1.18]
- 100069318: glutathione S-transferase A4-like [K00799; EC 2.5.1.18]
- TXN2 (100069490): thioredoxin, mitochondrial [K03671]
- GSTO2 (100069628): glutathione S-transferase omega-2 [K00799; EC 2.5.1.18]
- GSTO1 (100069640): glutathione S-transferase omega-1 [K00799; EC 2.5.1.18]
- ASS1 (100069776): argininosuccinate synthase [K01940; EC 6.3.4.5]
- DUSP1 (100069834): dual specificity protein phosphatase 1 [K21278; EC 3.1.3.16, 3.1.3.48]
- SRC (100069870): proto-oncogene tyrosine-protein kinase Src isoform X1 [K05704; EC 2.7.10.2]
- PDGFB (100070283): platelet-derived growth factor subunit B isoform X1 [K17386]
- CHUK (100070393): inhibitor of nuclear factor kappa-B kinase subunit alpha isoform X1 [K04467; EC 2.7.11.10]
- 100070422: calmodulin-like protein 3 [K02183]
- SDC4 (100070934): syndecan-4 [K16338]
- CAV2 (100071136): caveolin-2 [K12958]
- CALM3 (100071150): calmodulin-3 [K02183]
- SDC1 (100071892): syndecan-1 isoform X1 [K06257]
- MAP2K4 (100073094): dual specificity mitogen-activated protein kinase kinase 4 isoform X1 [K04430; EC 2.7.12.2]
- MAPK7 (100073174): mitogen-activated protein kinase 7 isoform X1 [K04464; EC 2.7.11.24]
- MAP3K5 (100073186): mitogen-activated protein kinase kinase kinase 5 isoform X1 [K04426; EC 2.7.11.25]
- THBD (100146206): thrombomodulin [K03907]
- 100146315: glutathione S-transferase A1 isoform X1 [K00799; EC 2.5.1.18]
- PIK3R2 (100146348): phosphatidylinositol 3-kinase regulatory subunit beta [K02649]
- NCF1 (100146522): neutrophil cytosol factor 1 [K08011]
- 100146804: glutathione S-transferase A1-like [K00799; EC 2.5.1.18]
- NOX1 (100146916): NADPH oxidase 1 [K08008]
- MAP2K7 (100147230): dual specificity mitogen-activated protein kinase kinase 7 isoform X1 [K04431; EC 2.7.12.2]
- 100271875: glutathione S-transferase A1 isoform X1 [K00799; EC 2.5.1.18]
- MIR10B (100314983): eca-miR-10b [K16864]
- MIR10A (100315057): eca-miR-10a [K16864]
- CALM2 (100629145): calmodulin-2 [K02183]
- 100629609: microsomal glutathione S-transferase 2-like [K00799; EC 2.5.1.18]
- SUMO3 (100630015): small ubiquitin-related modifier 3 isoform X1 [K12160]
- SUMO2 (100630536): small ubiquitin-related modifier 2 isoform X1 [K12160]
- MGST2 (100630562): microsomal glutathione S-transferase 2 [K00799; EC 2.5.1.18]
- KLF2 (102147730): Krueppel-like factor 2 [K17845]
- MAPK13 (106782258): mitogen-activated protein kinase 13 [K04441; EC 2.7.11.24]
- LOC111768185 (111768185): interleukin-1 beta-like [K04519]

Compounds on the reference map, across all species:
Calcium cation; Tetrahydrobiopterin; Hyaluronate; Nitric oxide; Chondroitin sulfate; Superoxide; Heparan sulfate; Peroxynitrite

Name of this pathway: Fluid shear stress and atherosclerosis - Equus caballus (horse)
KEGG pathway ecb05418
Class: Human Diseases > Cardiovascular disease

Shear stress represents the frictional force that the flow of blood exerts at the endothelial surface of the vessel wall and plays a central role in vascular biology and contributes to the progress of atherosclerosis. Sustained laminar flow with high shear stress upregulates expressions of endothelial cell (EC) genes and proteins that are protective against atherosclerosis. The key shear stress-induced transcription factors that govern the expression of these genes are Kruppel-like factor 2 (KLF2) and nuclear factor erythroid 2-like 2 (Nrf2). On the other hand, disturbed flow with associated reciprocating, low shear stress generally upregulates the EC genes and proteins that promote oxidative and inflammatory states in the artery wall, resulting in atherogenesis. Important transcriptional events that reflect this condition of ECs in disturbed flow include the activation of activator protein 1 (AP-1) and nuclear factor kappaB (NF-kappaB).

Related pathways:
- MAPK signaling pathway; NF-kappa B signaling pathway; PI3K-Akt signaling pathway; Apoptosis; Vascular smooth muscle contraction; Focal adhesion; Cell adhesion molecule (CAM) interaction; Leukocyte transendothelial migration

References:
- Nigro P et al. Flow shear stress and atherosclerosis: a matter of site specificity. Antioxid Redox Signal 15:1405-14 (2011) doi:10.1089/ars.2010.3679
- McSweeney SR et al. Nrf2 as an Endothelial Mechanosensitive Transcription Factor: Going With the Flow. Hypertension 67:20-9 (2016) doi:10.1161/HYPERTENSIONAHA.115.06146
- Heo KS et al. Disturbed-flow-mediated vascular reactive oxygen species induce endothelial dysfunction. Circ J 75:2722-30 (2011) doi:10.1253/circj.CJ-11-1124
- Wild J et al. Rubbing salt into wounded endothelium: sodium potentiates proatherogenic effects of TNF-alpha under non-uniform shear stress. Thromb Haemost 112:183-95 (2014) doi:10.1160/TH13-11-0908
- Noguchi N and Jo H. Redox going with vascular shear stress. Antioxid Redox Signal 15:1367-8 (2011) doi:10.1089/ars.2011.4011
- Li X et al. Shear stress in atherosclerotic plaque determination. DNA Cell Biol 33:830-8 (2014) doi:10.1089/dna.2014.2480
- Chatzizisis YS et al. Role of endothelial shear stress in the natural history of coronary atherosclerosis and vascular remodeling: molecular, cellular, and vascular behavior. J Am Coll Cardiol 49:2379-93 (2007) doi:10.1016/j.jacc.2007.02.059
- Lu D and Kassab GS. Role of shear stress and stretch in vascular mechanobiology. J R Soc Interface 8:1379-85 (2011) doi:10.1098/rsif.2011.0177
- Givens C and Tzima E. Endothelial Mechanosignaling: Does One Sensor Fit All? Antioxid Redox Signal 25:373-88 (2016) doi:10.1089/ars.2015.6493
- Paravicini TM and Touyz RM. Redox signaling in hypertension. Cardiovasc Res 71:247-58 (2006) doi:10.1016/j.cardiores.2006.05.001
- Boon RA and Horrevoets AJ. Key transcriptional regulators of the vasoprotective effects of shear stress. Hamostaseologie 29:39-40, 41-3 (2009)
- Bryan MT et al. Mechanoresponsive networks controlling vascular inflammation. Arterioscler Thromb Vasc Biol 34:2199-205 (2014) doi:10.1161/ATVBAHA.114.303424
- Brown AJ et al. Role of biomechanical forces in the natural history of coronary atherosclerosis. Nat Rev Cardiol 13:210-20 (2016) doi:10.1038/nrcardio.2015.203
- Zhou J et al. Shear stress-initiated signaling and its regulation of endothelial function. Arterioscler Thromb Vasc Biol 34:2191-8 (2014) doi:10.1161/ATVBAHA.114.303422
- Liu HB et al. Mechanosensitive properties in the endothelium and their roles in the regulation of endothelial function. J Cardiovasc Pharmacol 61:461-70 (2013) doi:10.1097/FJC.0b013e31828c0933
- Boon RA et al. KLF2-induced actin shear fibers control both alignment to flow and JNK signaling in vascular endothelium. Blood 115:2533-42 (2010) doi:10.1182/blood-2009-06-228726
- Whyte JJ and Laughlin MH. The effects of acute and chronic exercise on the vasculature. Acta Physiol (Oxf) 199:441-50 (2010) doi:10.1111/j.1748-1716.2010.02127.x
- Quillon A et al. Endothelium microenvironment sensing leading to nitric oxide mediated vasodilation: a review of nervous and biomechanical signals. Nitric Oxide 45:20-6 (2015) doi:10.1016/j.niox.2015.01.006
- Sorescu GP et al. Bone morphogenic protein 4 produced in endothelial cells by oscillatory shear stress induces monocyte adhesion by stimulating reactive oxygen species production from a nox1-based NADPH oxidase. Circ Res 95:773-9 (2004) doi:10.1161/01.RES.0000145728.22878.45
- Hopkins PN. Molecular biology of atherosclerosis. Physiol Rev 93:1317-542 (2013) doi:10.1152/physrev.00004.2012
- Johnson BD et al. Mechanotransduction of shear in the endothelium: basic studies and clinical implications. Vasc Med 16:365-77 (2011) doi:10.1177/1358863X11422109
- Hu LS et al. Current concepts on the role of nitric oxide in portal hypertension. World J Gastroenterol 19:1707-17 (2013) doi:10.3748/wjg.v19.i11.1707
- Collins C et al. Localized tensional forces on PECAM-1 elicit a global mechanotransduction response via the integrin-RhoA pathway. Curr Biol 22:2087-94 (2012) doi:10.1016/j.cub.2012.08.051
- Conway DE and Schwartz MA. Flow-dependent cellular mechanotransduction in atherosclerosis. J Cell Sci 126:5101-9 (2013) doi:10.1242/jcs.138313
- Chen J et al. alphavbeta3 Integrins Mediate Flow-Induced NF-kappaB Activation, Proinflammatory Gene Expression, and Early Atherogenic Inflammation. Am J Pathol 185:2575-89 (2015) doi:10.1016/j.ajpath.2015.05.013
- Nigro P et al. PKCzeta decreases eNOS protein stability via inhibitory phosphorylation of ERK5. Blood 116:1971-9 (2010) doi:10.1182/blood-2010-02-269134
